Amino acid metabolism > glutamate group amino acid biosynthesis
Manihot esculenta, MapMan bin assignment (MapMan store resource 540)

Identifier: 4.1
Parent bin: Amino acid metabolism
Child terms with annotated genes: Amino acid metabolism > glutamate group amino acid biosynthesis > glutamate-derived amino acids (33); Amino acid metabolism > glutamate group amino acid biosynthesis > histidine (10)

Amino acid metabolism > glutamate group amino acid biosynthesis > glutamate-derived amino acids (33):
LOC110600044 LOC110600808 LOC110602215 LOC110604540 LOC110605244 LOC110605279 LOC110605282 LOC110605871 LOC110609211 LOC110611263 LOC110611853 LOC110612779 LOC110614098 LOC110614967 LOC110617772 LOC110618231 LOC110619253 LOC110619320 LOC110619758 LOC110622040 LOC110624884 LOC110624966 LOC110625066 LOC110625152 LOC110626353
LOC110627276 LOC110627790 LOC110628425 LOC110630206 LOC110630209 manes.09g008000 manes.09g008100 manes.s080700

Amino acid metabolism > glutamate group amino acid biosynthesis > histidine (10):
- LOC110608558 (histidinol-phosphate aminotransferase, chloroplastic)
- LOC110609344 (ribose-phosphate pyrophosphokinase 4)
- LOC110611996 (imidazoleglycerol-phosphate dehydratase 1, chloroplastic)
- LOC110612383 (imidazole glycerol phosphate synthase hisHF, chloroplastic)
- LOC110617796 (histidinol dehydrogenase, chloroplastic)
- LOC110619515 (ATP phosphoribosyltransferase 2, chloroplastic)
- LOC110621225 (1-(5-phosphoribosyl)-5-[(5-phosphoribosylamino)methylideneamino] imidazole-4-carboxamide isomerase, chloroplastic)
- LOC110624086 (ATP phosphoribosyltransferase 2, chloroplastic)
- LOC110626932 (histidine biosynthesis bifunctional protein hisIE, chloroplastic)
- LOC110627297 (ribose-phosphate pyrophosphokinase 4)
